AGORA2 Dorea longicatena ERR1022324: Propanoate metabolism
Organism: Dorea longicatena ERR1022324
4 reactions and 7 genes.

1. Acetoacetyl Coenzyme A:Acetate Coa-Transferase (AACOAT), EC 6.2.1.16
   Acetoacetate + ATP + CoA -> Acetoacetyl-CoA + AMP + Diphosphate  (cytosol)
   Genes: ERR1022324.contigs.RAST.CDS.2112 and unknown gene

2. 2-Oxobutanoate formate lyase (OBTFL), EC 2.3.1.54
   2-Oxobutanoate + CoA -> Formate + Propanoyl-CoA  (cytosol)
   Genes: ERR1022324.contigs.RAST.CDS.26 or ERR1022324.contigs.RAST.CDS.2297 or ERR1022324.contigs.RAST.CDS.715 or ERR1022324.contigs.RAST.CDS.27

3. Phosphate acetyltransferase (PTA2), EC 2.3.1.8
   phosphate + Propanoyl-CoA -> CoA + Propanoyl phosphate  (cytosol)
   Genes: ERR1022324.contigs.RAST.CDS.2238

4. Propionate kinase (PPAKr), EC 2.7.2.1
   ADP + Propanoyl phosphate <-> ATP + Propionate  (cytosol)
   Genes: ERR1022324.contigs.RAST.CDS.2237

Genes: ERR1022324.contigs.RAST.CDS.2112, ERR1022324.contigs.RAST.CDS.26, ERR1022324.contigs.RAST.CDS.2297, ERR1022324.contigs.RAST.CDS.715, ERR1022324.contigs.RAST.CDS.27, ERR1022324.contigs.RAST.CDS.2237, ERR1022324.contigs.RAST.CDS.2238